Organism: Spirodela polyrhiza
Source: MapMan bin assignment (PLAZA 5.0)

Genes assigned to this bin (1):
- Spipo14G0037000

MapMan bin: Coenzyme metabolism > tetrahydrofolate metabolism > pterin biosynthesis > Nudix-type hydrolase
Identifier: 7.5.2.2
Parent bin: Coenzyme metabolism > tetrahydrofolate metabolism > pterin biosynthesis
